Organism: Zhongshania aliphaticivorans. Proteins placed by automatic annotation (unreviewed entries).

Sub-pathway: heme O from protoheme
Step 1 of 1: heme o synthase (EC 2.5.1.141). Genes: ctaB (IHBHHGIJ_02817, A0A5S9PL99)
  heme b + (2E,6E)-farnesyl diphosphate + H2O = Fe(II)-heme o + diphosphate [RHEA:28070]

Pathway: heme O biosynthesis (porphyrin-containing compound metabolism) in Zhongshania aliphaticivorans.
